One subsystem of AGORA2 Lachnospiraceae nov ERR2221187, a genome-scale metabolic model of Lachnospiraceae nov ERR2221187, version 2.01: 12 reactions and 16 genes.
Reactions are grouped by the subsystem they have in other AGORA2 strains.

1. 5-deoxyadenosine nuclosidase
   5-Deoxyadenosine + H2O → 5-deoxyribose + Adenine  (cytoplasm)

2. acetylornithine transaminase, EC 2.6.1.11
   N(2)-acetyl-L-ornithine + 2-Oxoglutarate ⇌ 2-acetamido-5-oxopentanoate + L-glutamate  (cytoplasm)
   Genes: ERR2221187.contigs.RAST.CDS.2213 or ERR2221187.contigs.RAST.CDS.2576
   MetaNetX MNXR30610

3. glutamate 5-kinase, EC 2.7.2.11
   ATP + L-glutamate → ADP + L-Glutamate 5-phosphate  (cytoplasm)
   Genes: ERR2221187.contigs.RAST.CDS.3000
   MetaNetX MNXR32778

4. Glutamate-5-semialdehyde dehydrogenase, reversible, EC 1.2.1.41
   L-Glutamate 5-phosphate + H+ + NADPH ⇌ L-Glutamate 5-semialdehyde + NADP+ + phosphate  (cytoplasm)
   Genes: ERR2221187.contigs.RAST.CDS.3001
   MetaNetX MNXR2454

5. ornithine transacetylase, EC 2.3.1.35
   N(2)-acetyl-L-ornithine + L-glutamate ⇌ N-acetyl-L-glutamate(2-) + Ornithine  (cytoplasm)
   Genes: ERR2221187.contigs.RAST.CDS.2574
   MetaNetX MNXR32051

6. acetylglutamate kinase, EC 2.7.2.8
   N-acetyl-L-glutamate(2-) + ATP → N-acetyl-L-gamma-glutamyl phosphate(3-) + ADP  (cytoplasm)
   Genes: ERR2221187.contigs.RAST.CDS.2575
   MetaNetX MNXR382

7. Carbamate kinase
   ATP + CO2 + Ammonium → ADP + Carbamoyl phosphate + 2 H+  (cytoplasm)
   Genes: ERR2221187.contigs.RAST.CDS.1634 or ERR2221187.contigs.RAST.CDS.2880

8. L-Erythro-4-Hydroxyglutamate:2-Oxoglutarate Aminotransferase, EC 2.6.1.1
   2-Oxoglutarate + erythro-4-hydroxy-L-glutamate(1-) → 4-hydroxy-2-oxoglutarate(2-) + L-glutamate  (cytoplasm)
   Genes: ERR2221187.contigs.RAST.CDS.2673 or ERR2221187.contigs.RAST.CDS.981 or ERR2221187.contigs.RAST.CDS.2832 or ERR2221187.contigs.RAST.CDS.993 or ERR2221187.contigs.RAST.CDS.2059
   MetaNetX MNXR33771

9. methylthioadenosine nucleosidase, EC 3.2.2.16
   5-Methylthioadenosine + H2O → 5-Methylthio-D-ribose + Adenine  (cytoplasm)
   Genes: ERR2221187.contigs.RAST.CDS.1920 and ERR2221187.contigs.RAST.CDS.1920
   MetaNetX MNXR3638

10. 5-methylthioribose kinase, EC 2.7.1.100
   5-Methylthio-D-ribose + ATP → 5-Methylthio-5-deoxy-D-ribose 1-phosphate + ADP + H+  (cytoplasm)
   Genes: ERR2221187.contigs.RAST.CDS.704
   MetaNetX MNXR3651

11. L-ProlineNADP+ 5-oxidoreductase, EC 1.5.1.2
   NADP+ + L-proline ⇌ 1-Pyrroline-5-carboxylate + 2 H+ + NADPH  (cytoplasm)
   Genes: ERR2221187.contigs.RAST.CDS.1913
   MetaNetX MNXR7299

12. L-ProlineNAD+ 5-Oxidoreductase, EC 1.5.1.2, 1.5.99.8
   NAD+ + L-proline → 1-Pyrroline-5-carboxylate + 2 H+ + NADH  (cytoplasm)
   Genes: ERR2221187.contigs.RAST.CDS.1913
   Rhea 14108; KEGG R01248; MetaNetX MNXR102303

Genes: ERR2221187.contigs.RAST.CDS.2575, ERR2221187.contigs.RAST.CDS.2213, ERR2221187.contigs.RAST.CDS.2576, ERR2221187.contigs.RAST.CDS.1634, ERR2221187.contigs.RAST.CDS.2880, ERR2221187.contigs.RAST.CDS.2673, ERR2221187.contigs.RAST.CDS.981, ERR2221187.contigs.RAST.CDS.2832, ERR2221187.contigs.RAST.CDS.993, ERR2221187.contigs.RAST.CDS.2059, ERR2221187.contigs.RAST.CDS.3001, ERR2221187.contigs.RAST.CDS.3000, ERR2221187.contigs.RAST.CDS.1920, ERR2221187.contigs.RAST.CDS.704, ERR2221187.contigs.RAST.CDS.2574, ERR2221187.contigs.RAST.CDS.1913

Subsystem: Arginine and proline metabolism